Riboflavin biosynthesis in Salinispira pacifica

Class: Cofactor biosynthesis. Proteins placed by automatic annotation (unreviewed entries).

Sub-pathway: 2-hydroxy-3-oxobutyl phosphate from D-ribulose 5-phosphate
Step 1 of 1: 3,4-dihydroxy-2-butanone-4-phosphate synthase (EC 4.1.99.12). Genes: ribB (L21SP2_0509, V5WFI7)
  D-ribulose 5-phosphate = (2S)-2-hydroxy-3-oxobutyl phosphate + formate + H(+) [RHEA:18457]

Sub-pathway: 5-amino-6-(D-ribitylamino)uracil from GTP
Step 1 of 4: GTP cyclohydrolase II (EC 3.5.4.25). Genes: ribA (L21SP2_0510, V5WDS8), ribA (L21SP2_3439, V5WLH9)
  GTP + 4 H2O = 2,5-diamino-6-hydroxy-4-(5-phosphoribosylamino)-pyrimidine + formate + 2 phosphate + 3 H(+) [RHEA:23704]
Step 2 of 4: diaminohydroxyphosphoribosylaminopyrimidine deaminase (EC 3.5.4.26); 5-amino-6-(5-phosphoribosylamino)uracil reductase (EC 1.1.1.193). Genes: L21SP2_0507 (V5WEE7)
  2,5-diamino-6-hydroxy-4-(5-phosphoribosylamino)-pyrimidine + H2O + H(+) = 5-amino-6-(5-phospho-D-ribosylamino)uracil + NH4(+) [RHEA:21868]
  5-amino-6-(5-phospho-D-ribitylamino)uracil + NADP(+) = 5-amino-6-(5-phospho-D-ribosylamino)uracil + NADPH + H(+) [RHEA:17845]

Sub-pathway: riboflavin from 2-hydroxy-3-oxobutyl phosphate and 5-amino-6-(D-ribitylamino)uracil
Step 1 of 2: 6,7-dimethyl-8-ribityllumazine synthase (EC 2.5.1.78). Genes: ribH (L21SP2_0511, V5WDQ8)
  (2S)-2-hydroxy-3-oxobutyl phosphate + 5-amino-6-(D-ribitylamino)uracil = 6,7-dimethyl-8-(1-D-ribityl)lumazine + phosphate + 2 H2O + H(+) [RHEA:26152]
